Pathway: Arginine biosynthesis - Mycoplasmopsis maculosa
KEGG pathway mmau00220
Organism: Mycoplasmopsis maculosa (Prokaryotes > Bacteria > Mycoplasmatota > Mycoplasmopsis)
Projected from a reference pathway through KEGG orthologs, so not all of it need apply to this organism.
Class: Metabolism > Amino acid metabolism

## Reactions
Carbamoyl phosphate => L-Citrulline. Carbamoyl phosphate + L-Ornithine <=> Orthophosphate + L-Citrulline (R01398, EC 2.1.3.3). Catalysed by ornithine carbamoyltransferase: pyrB (NCTC10168_00235).
Ammonia <=> Carbamoyl phosphate. ATP + Ammonia + HCO3- <=> ADP + Carbamoyl phosphate + H2O (R00150, EC 2.7.2.2). Catalysed by carbamate kinase: arcC (NCTC10168_00234).
L-Arginine <=> L-Citrulline. L-Arginine + H2O <=> L-Citrulline + Ammonia (R00552, EC 3.5.3.6). Catalysed by arginine deiminase: arcA (NCTC10168_00236).
